Organism: Oryzomicrobium terrae TPP412, genome GCF_008274805.1 (Betaproteobacteria); 7 of 10 orthologous groups of one pathway present.

- ThrA, Homoserine dehydrogenase (COG0460; EC 1.1.1.3): OTERR_RS07770 (WP_054620966.1, 436 aa)
- MetC, Cystathionine gamma-synthase (COG0626; EC 2.5.1.48): OTERR_RS05300 (WP_149425073.1, 393 aa)
- MET2, Homoserine O-acetyltransferase (COG2021; EC 2.3.1.31): OTERR_RS00515 (WP_149424520.1, 388 aa)
- MET17, O-acetylhomoserine sulfhydrylase (COG2873; EC 2.5.1.49): OTERR_RS05845 (WP_149425120.1, 434 aa), OTERR_RS07655 (WP_149425354.1, 423 aa), OTERR_RS10045 (WP_149425663.1, 435 aa)
- MetH1, Methionine synthase I (cobalamin-dependent), methyltransferase domain (COG0646; EC 2.1.1.13): OTERR_RS00435 (WP_054619971.1, 1224 aa)
- MetH2, Methionine synthase I, cobalamin-binding domain (COG1410; EC 2.1.1.13): OTERR_RS00435 (WP_054619971.1, 1224 aa)
- MetK, S-adenosylmethionine synthetase (COG0192; EC 2.5.1.6): OTERR_RS01465 (WP_149424629.1, 388 aa)
Not found in this genome: MetA (COG1897), MetE (COG0620), MetK2 (COG1812)

Pathway or system: Methionine biosynthesis.
